# Bacterial chemotaxis - Ensifer sp. PDNC004
KEGG pathway enp02030
Organism: Ensifer sp. PDNC004 (Prokaryotes > Bacteria > Alphaproteobacteria > Ensifer)
Projected from a reference pathway through KEGG orthologs, so not all of it need apply to this organism.
Class: Cellular Processes > Cell motility

Chemotaxis is the process by which cells sense chemical gradients in their environment and then move towards more favorable conditions. In chemotaxis, events at the receptors control autophosphorylation of the CheA histidine kinase, and the phosphohistidine is the substrate for the response regulator CheY, which catalyzes the transfer of the phosphoryl group to a conserved aspartate. The resulting CheY-P can interact with the switch mechanism in the motor. This interaction causes a change in behavior, such as in direction or speed of rotation of flagella.

## Interactions and regulation (reference wiring, genes placed by orthology)
- JVX98_19165 [cheA] activates JVX98_19145 [cheY]/JVX98_19170 [cheY]/JVX98_25640 [cheY] and cheB/JVX98_28675 [cheB] by phosphorylation.
- cheB/JVX98_28675 [cheB] activates and inhibits JVX98_01235 [mcp] group (JVX98_01235 [mcp], JVX98_06060 [mcp], JVX98_08550 [mcp], JVX98_08890 [mcp], JVX98_11470 [mcp], JVX98_11635 [mcp], JVX98_15610 [mcp], JVX98_17460 [mcp], JVX98_17905 [mcp], JVX98_17920 [mcp], JVX98_17925 [mcp], JVX98_18790 [mcp], JVX98_19180 [mcp], JVX98_20115 [mcp], JVX98_20280 [mcp], JVX98_24020 [mcp], JVX98_25585 [mcp], JVX98_28525 [mcp], JVX98_31695 [mcp]) by demethylation.
- JVX98_01235 [mcp] group activates the complex of JVX98_08895 [cheW]/JVX98_19160 [cheW]/JVX98_24025 [cheW] + JVX98_19165 [cheA].
- JVX98_19145 [cheY]/JVX98_19170 [cheY]/JVX98_25640 [cheY] acts indirectly on the complex of fliN/JVX98_06920 [fliN] + JVX98_19095 [fliM] + fliG.
- The complex of fliN/JVX98_06920 [fliN] + JVX98_19095 [fliM] + fliG acts indirectly on the complex of motA + JVX98_18990 [motB].
- cheD activates JVX98_01235 [mcp] group.
- cheR/JVX98_28670 [cheR] activates and inhibits JVX98_01235 [mcp] group by methylation.
- fliN/JVX98_06920 [fliN] inhibits JVX98_19145 [cheY]/JVX98_19170 [cheY]/JVX98_25640 [cheY] by dephosphorylation.
- D-Ribose activates JVX98_00620 [rbsB] group (JVX98_00620 [rbsB], JVX98_05635 [rbsB], JVX98_05880 [rbsB], JVX98_05970 [rbsB], JVX98_06110 [rbsB], JVX98_22430 [rbsB], JVX98_26275 [rbsB], JVX98_26280 [rbsB], JVX98_29765 [rbsB], JVX98_30695 [rbsB]).
- Dipeptide activates JVX98_06735 [dppA]/JVX98_18655 [dppA].

## Genes
- JVX98_01235: methyl-accepting chemotaxis protein [K03406]
- JVX98_06060: HAMP domain-containing protein [K03406]
- JVX98_08550: globin-coupled sensor protein [K03406]
- JVX98_08890: HAMP domain-containing protein [K03406]
- JVX98_11470: methyl-accepting chemotaxis protein [K03406]
- JVX98_11635: HAMP domain-containing protein [K03406]
- JVX98_15610: MCP four helix bundle domain-containing protein [K03406]
- JVX98_17460: MCP four helix bundle domain-containing protein [K03406]
- JVX98_17905: methyl-accepting chemotaxis protein [K03406]
- JVX98_17920: methyl-accepting chemotaxis protein [K03406]
- JVX98_17925: HAMP domain-containing protein [K03406]
- JVX98_18790: HAMP domain-containing protein [K03406]
- JVX98_19180: globin-coupled sensor protein [K03406]
- JVX98_20115: HAMP domain-containing protein [K03406]
- JVX98_20280: methyl-accepting chemotaxis protein [K03406]
- JVX98_24020: PAS domain-containing methyl-accepting chemotaxis protein [K03406]
- JVX98_25585: cache domain-containing protein [K03406]
- JVX98_28525: methyl-accepting chemotaxis protein [K03406]
- JVX98_31695: globin-coupled sensor protein [K03406]
- JVX98_00620: substrate-binding domain-containing protein [K10439]
- JVX98_05635: sugar ABC transporter substrate-binding protein [K10439]
- JVX98_05880: substrate-binding domain-containing protein [K10439]
- JVX98_05970: substrate-binding domain-containing protein [K10439]
- JVX98_06110: ABC transporter substrate-binding protein [K10439]
- JVX98_22430: ABC transporter substrate-binding protein [K10439]
- JVX98_26275: substrate-binding domain-containing protein [K10439]
- JVX98_26280: substrate-binding domain-containing protein [K10439]
- JVX98_29765: substrate-binding domain-containing protein [K10439]
- JVX98_30695: substrate-binding domain-containing protein [K10439]
- JVX98_06735: ABC transporter substrate-binding protein [K12368]
- JVX98_18655: ABC transporter substrate-binding protein [K12368]
- JVX98_19165: chemotaxis protein CheA [K03407; EC 2.7.13.3]
- JVX98_08895: purine-binding chemotaxis protein CheW [K03408]
- JVX98_19160: chemotaxis protein CheW [K03408]
- JVX98_24025: purine-binding chemotaxis protein CheW [K03408]
- JVX98_19145: response regulator [K03413]
- JVX98_19170: response regulator [K03413]
- JVX98_25640: response regulator [K03413]
- cheB (JVX98_19150): protein-glutamate O-methylesterase CheB [K03412; EC 3.1.1.61, 3.5.1.44]
- JVX98_28675: chemotaxis protein CheB [K03412; EC 3.1.1.61, 3.5.1.44]
- cheD (JVX98_19140): chemoreceptor glutamine deamidase CheD [K03411; EC 3.5.1.44]
- cheR (JVX98_19155): protein-glutamate O-methylesterase CheR [K00575; EC 2.1.1.80]
- JVX98_28670: protein-glutamate O-methyltransferase CheR [K00575; EC 2.1.1.80]
- fliG (JVX98_19105): flagellar motor switch protein FliG [K02410]
- JVX98_19095: flagellar motor switch protein FliM [K02416]
- JVX98_06920: FliM/FliN family flagellar motor switch protein [K02417]
- fliN (JVX98_19100): flagellar motor switch protein FliN [K02417]
- motA (JVX98_19090): flagellar motor stator protein MotA [K02556]
- JVX98_18990: MotB family protein [K02557]
